One subsystem of EMBL GEMs Xylella taiwanensis PLS229, a genome-scale metabolic model of Xylella taiwanensis PLS229: 10 reactions and 9 genes.
The model file names no subsystems; reactions are grouped by the subsystem or pathway that their identifiers have in BiGG, VMH, KEGG or MetaCyc, so a group may be only a fragment of its pathway.

1. Phosphoribosylpyrophosphate synthetase, EC 2.7.6.1
   ATP + Alpha-D-Ribose 5-phosphate <-> AMP + H+ + 5-Phospho-alpha-D-ribose 1-diphosphate  (cytosol)
   Genes: PLS229_RS10420 [WP_038271290_1]

2. ATP phosphoribosyltransferase, EC 2.4.2.17
   ATP + 5-Phospho-alpha-D-ribose 1-diphosphate -> Diphosphate + 1-(5-Phosphoribosyl)-ATP  (cytosol)
   Genes: hisG [WP_038271185_1]

3. Phosphoribosyl-ATP pyrophosphatase, EC 3.6.1.31
   H2O + 1-(5-Phosphoribosyl)-ATP -> H+ + Diphosphate + 1-(5-Phosphoribosyl)-AMP  (cytosol)
   Genes: hisIE [WP_038271192_1]

4. Phosphoribosyl-AMP cyclohydrolase, EC 3.5.4.19
   H2O + 1-(5-Phosphoribosyl)-AMP -> 1-(5-Phosphoribosyl)-5-[(5-phosphoribosylamino)methylideneamino]imidazole-4-carboxamide  (cytosol)
   Genes: hisIE [WP_038271192_1]

5. 1-(5-phosphoribosyl)-5-[(5-phosphoribosylamino)methylideneamino)imidazole-4-carboxamide isomerase, EC 5.3.1.16
   1-(5-Phosphoribosyl)-5-[(5-phosphoribosylamino)methylideneamino]imidazole-4-carboxamide <-> 5-[(5-phospho-1-deoxyribulos-1-ylamino)methylideneamino]-1-(5-phosphoribosyl)imidazole-4-carboxamide  (cytosol)
   Genes: hisA [WP_038271190_1]

6. Imidazole-glycerol-3-phosphate synthase, EC 4.1.3.-
   L-Glutamine + 5-[(5-phospho-1-deoxyribulos-1-ylamino)methylideneamino]-1-(5-phosphoribosyl)imidazole-4-carboxamide -> 5-Amino-1-(5-Phospho-D-ribosyl)imidazole-4-carboxamide + D-erythro-1-(Imidazol-4-yl)glycerol 3-phosphate + L-Glutamate + H+  (cytosol)
   Genes: hisH [WP_038271189_1] and hisF [WP_038271191_1]

7. Imidazoleglycerol-phosphate dehydratase, EC 4.2.1.19
   D-erythro-1-(Imidazol-4-yl)glycerol 3-phosphate -> H2O + 3-(Imidazol-4-yl)-2-oxopropyl phosphate  (cytosol)
   Genes: hisB [WP_038271188_1]

8. Histidinol-phosphate transaminase, EC 2.6.1.9
   L-Glutamate + 3-(Imidazol-4-yl)-2-oxopropyl phosphate -> 2-Oxoglutarate + L-Histidinol phosphate  (cytosol)
   Genes: hisC [WP_038271187_1]

9. Histidinol-phosphatase, EC 3.1.3.15
   H2O + L-Histidinol phosphate -> L-Histidinol + Phosphate  (cytosol)
   Genes: hisB [WP_038271188_1]

10. Histidinol dehydrogenase, EC 1.1.1.23
   H2O + L-Histidinol + 2 Nicotinamide adenine dinucleotide -> 3 H+ + L-Histidine + 2 Nicotinamide adenine dinucleotide - reduced  (cytosol)
   Genes: hisD [WP_038271186_1]

Genes: hisG, hisD, hisB, hisC, hisH, hisF, hisIE, hisA, PLS229_RS10420

Subsystem: Histidine metabolism